CTP biosynthesis via de novo pathway in Pandoraea communis

Class: Pyrimidine metabolism. Proteins placed by automatic annotation (unreviewed entries).

Sub-pathway: UDP from UMP (UMPK route)
Step 1 of 1: UMP kinase (EC 2.7.4.22). Genes: pyrH (PCO31111_03540, A0A5E4WUZ9)
  UMP + ATP = UDP + ADP [RHEA:24400]

Sub-pathway: CTP from UDP
Step 2 of 2: CTP synthase (glutamine hydrolyzing) (EC 6.3.4.2). Genes: pyrG (PCO31111_01869, A0A5E4U6G6)
  UTP + L-glutamine + ATP + H2O = CTP + L-glutamate + ADP + phosphate + 2 H(+) [RHEA:26426]
  L-glutamine + H2O = L-glutamate + NH4(+) [RHEA:15889]
  UTP + NH4(+) + ATP = CTP + ADP + phosphate + 2 H(+) [RHEA:16597]
